Isopentenyl diphosphate biosynthesis via DXP pathway in Phreatobacter aquaticus

Class: Isoprenoid biosynthesis. Proteins placed by automatic annotation (unreviewed entries).

Sub-pathway: isopentenyl diphosphate from 1-deoxy-D-xylulose 5-phosphate
Step 1 of 6: 1-deoxy-D-xylulose-5-phosphate reductoisomerase (EC 1.1.1.267). Genes: dxr (E8L99_17945, A0A4D7QPI9)
  2-C-methyl-D-erythritol 4-phosphate + NADP(+) = 1-deoxy-D-xylulose 5-phosphate + NADPH + H(+) [RHEA:13717]
Step 3 of 6: 4-(cytidine 5'-diphospho)-2-C-methyl-D-erythritol kinase (EC 2.7.1.148). Genes: ispE (E8L99_22080, A0A4D7QLZ9)
  4-CDP-2-C-methyl-D-erythritol + ATP = 4-CDP-2-C-methyl-D-erythritol 2-phosphate + ADP + H(+) [RHEA:18437]
Step 4 of 6: 2-C-methyl-D-erythritol 2,4-cyclodiphosphate synthase (EC 4.6.1.12); 2-C-methyl-D-erythritol 4-phosphate cytidylyltransferase (EC 2.7.7.60). Genes: ispDF (E8L99_17795, A0A4D7QPJ4)
  4-CDP-2-C-methyl-D-erythritol 2-phosphate = 2-C-methyl-D-erythritol 2,4-cyclic diphosphate + CMP [RHEA:23864]
  2-C-methyl-D-erythritol 4-phosphate + CTP + H(+) = 4-CDP-2-C-methyl-D-erythritol + diphosphate [RHEA:13429]
Step 5 of 6: (E)-4-hydroxy-3-methylbut-2-enyl-diphosphate synthase (flavodoxin) (EC 1.17.7.3). Genes: ispG (E8L99_03160, A0A4D7QKK1)
  (2E)-4-hydroxy-3-methylbut-2-enyl diphosphate + oxidized [flavodoxin] + H2O + 2 H(+) = 2-C-methyl-D-erythritol 2,4-cyclic diphosphate + reduced [flavodoxin] [RHEA:43604]
Step 6 of 6: 4-hydroxy-3-methylbut-2-enyl diphosphate reductase (EC 1.17.7.4). Genes: ispH (E8L99_22740, A0A4D7QS25)
  dimethylallyl diphosphate + 2 oxidized [2Fe-2S]-[ferredoxin] + H2O = (2E)-4-hydroxy-3-methylbut-2-enyl diphosphate + 2 reduced [2Fe-2S]-[ferredoxin] + 2 H(+) [RHEA:24825]
  isopentenyl diphosphate + 2 oxidized [2Fe-2S]-[ferredoxin] + H2O = (2E)-4-hydroxy-3-methylbut-2-enyl diphosphate + 2 reduced [2Fe-2S]-[ferredoxin] + 2 H(+) [RHEA:24488]
